Porphyrin and chlorophyll metabolism in Ajellomyces capsulata (strain NAm1 / WU24)
Subsystem of Path2Models BMID000000142240, a genome-scale metabolic model of Ajellomyces capsulata (strain NAm1 / WU24). It holds 18 reactions and 16 genes.
The model assigns no subsystems; reactions are grouped by the KEGG pathway of their KEGG reaction, so a group may be only a fragment of its pathway. Arrows are two-way because the pipeline did not curate directions.

1. succinyl-CoA:glycine C-succinyltransferase (decarboxylating) (MNXR628_i), EC 2.3.1.37
   H(+) + glycine + succinyl-CoA(5-) ⇌ CoA + CO(2) + 5-aminolevulinate  (intracellular)
   Genes: HCAG_01937
   KEGG R00830

2. 5-aminolevulinate hydro-lyase (adding 5-aminolevulinate and cyclizing; porphobilinogen-forming) (MNXR4380_i), EC 4.2.1.24
   H(+) + 2 H2O + porphobilinogen(1-) ⇌ 2 5-aminolevulinate  (intracellular)
   Genes: HCAG_02020
   KEGG R00036

3. (S)-4-Amino-5-oxopentanoate 4,5-aminomutase (MNXR2422_i), EC 5.4.3.8
   5-aminolevulinate ⇌ (S)-4-amino-5-oxopentanoic acid zwitterion  (intracellular)
   Genes: HCAG_06303
   KEGG R02272

4. Coproporphyrinogen:oxygen oxidoreductase(decarboxylating) (MNXR1272_i), EC 1.3.3.3
   2 H(+) + dioxygen + coproporphyrinogen III(4-) ⇌ 2 CO(2) + 2 H2O + protoporphyrinogen(2-)  (intracellular)
   Genes: HCAG_01404
   KEGG R03220

5. Uroporphyrinogen-III carboxy-lyase (MNXR5288_i), EC 4.1.1.37
   4 H(+) + uroporphyrinogen III(8-) ⇌ 4 CO(2) + coproporphyrinogen III(4-)  (intracellular)
   Genes: HCAG_04854
   KEGG R03197

6. Uroporphyrinogen I carboxy-lyase (MNXR5289_i), EC 4.1.1.37
   4 H(+) + uroporphyrinogen I ⇌ 4 CO(2) + coproporphyrinogen I  (intracellular)
   Genes: HCAG_04854
   KEGG R04972

7. coproporphyrinogen-III:S-adenosyl-L-methionine oxidoreductase(decarboxylating) (MNXR1273_i), EC 1.3.99.22
   2 CO(2) + 2 5'-deoxyadenosine + protoporphyrinogen(2-) + 2 L-methionine zwitterion ⇌ 2 S-adenosyl-L-methionine + coproporphyrinogen III(4-)  (intracellular)
   Genes: HCAG_01404
   KEGG R06895

8. S-adenosyl-L-methionine:uroporphyrin-III C-methyltransferase (MNXR32574_i), EC 2.1.1.107
   H(+) + 2 S-adenosyl-L-homocysteine + dihydrosirohydrochlorin ⇌ 2 S-adenosyl-L-methionine + uroporphyrinogen III(8-)  (intracellular)
   Genes: HCAG_01224
   KEGG R03194

9. Hydroxymethylbilane hydro-lyase(cyclizing) (MNXR5287_i), EC 4.2.1.75
   H2O + uroporphyrinogen III(8-) ⇌ preuroporphyrinogen(8-)  (intracellular)
   Genes: HCAG_05249
   KEGG R03165

10. porphobilinogen:(4-[2-carboxyethyl]-3-[carboxymethyl]pyrrol-2-yl)methyltransferase (hydrolysing) (MNXR2980_i), EC 2.5.1.61, 4.2.1.24, 4.3.1.8
   H2O + 4 porphobilinogen(1-) ⇌ 4 NH4(+) + preuroporphyrinogen(8-)  (intracellular)
   Genes: HCAG_02662
   KEGG R00084

11. protoporphyrinogen-IX:oxygen oxidoreductase (MNXR56673_i), EC 1.3.3.4
   3 hydrogen peroxide + Protoporphyrin ⇌ protoporphyrinogen(2-) + 3 dioxygen  (intracellular)
   Genes: HCAG_05923
   KEGG R03222

12. protoporphyrinogen IX:menaquinone oxidoreductase (MNXR61165_i), EC 1.3.5.3
   Protoporphyrin + 3 Menaquinol ⇌ protoporphyrinogen(2-) + 3 Menaquinone  (intracellular)
   Genes: HCAG_05923
   KEGG R09489

13. Cytochrome c apocytochrome-c-lyase (MNXR59369_i), EC 4.4.1.17
   holocytochrome c ⇌ heme b + Apocytochrome c  (intracellular)
   Genes: HCAG_05597 or HCAG_07691
   KEGG R02480

14. protoheme ferro-lyase (protoporphyrin-forming) (MNXR55401_i), EC 4.99.1.1
   2 H(+) + heme b ⇌ Fe(2+) + Protoporphyrin  (intracellular)
   Genes: HCAG_02951
   KEGG R00310

15. S-Adenosyl-L-methionine:uroporphyrin-III C-methyltransferase (MNXR55914_i), EC 4.99.1.4
   H(+) + 2 H(+) + siroheme ⇌ Fe(2+) + sirohydrochlorin  (intracellular)
   Genes: HCAG_03974
   KEGG R02864

16. S-Adenosyl-L-methionine:uroporphyrin-III C-methyltransferase (MNXR32398_i), EC 1.3.1.76, 2.1.1.107
   H(+) + NADH(2-) + sirohydrochlorin ⇌ NAD(+) + dihydrosirohydrochlorin  (intracellular)
   Genes: HCAG_03974
   KEGG R03947

17. L-glutamate:tRNA(Glu) ligase (AMP-forming) (MNXR48752_i), EC 6.1.1.17, 6.1.1.24
   ATP + L-glutamate + tRNA(Glu) ⇌ diphosphate(3-) + AMP + L-glutamyl-tRNA(Glu)  (intracellular)
   Genes: HCAG_01919 or HCAG_06432
   KEGG R05578

18. R07412 (MNXR2936_i)
   ferroheme o ⇌ heme a  (intracellular)
   Genes: HCAG_05715
   KEGG R07412